A KEGG organism pathway
Organism: Luteibacter anthropi (Prokaryotes > Bacteria > other Gammaproteobacteria > Luteibacter)
Derived from the reference map by orthology, which does not show that the pathway is active here.

[Reaction sequence 1]
Step 1: L-Glutamate => L-Glutamyl 5-phosphate. ATP + L-Glutamate <=> ADP + L-Glutamyl 5-phosphate (R00239, EC 2.7.2.11). Catalysed by glutamate 5-kinase: proB (KR767_14475).
Step 2: L-Glutamyl 5-phosphate => L-Glutamate 5-semialdehyde. L-Glutamate 5-semialdehyde + Orthophosphate + NADP+ <=> L-Glutamyl 5-phosphate + NADPH + H+ (R03313, EC 1.2.1.41). Catalysed by glutamate-5-semialdehyde dehydrogenase: KR767_14480.
Step 3: L-Glutamate 5-semialdehyde <=> (S)-1-Pyrroline-5-carboxylate. L-Glutamate 5-semialdehyde <=> (S)-1-Pyrroline-5-carboxylate + H2O (R03314). Non-enzymatic.
Step 4: (S)-1-Pyrroline-5-carboxylate <=> L-Proline. L-Proline + NADP+ <=> (S)-1-Pyrroline-5-carboxylate + NADPH + H+ (R01251, EC 1.5.1.2). Catalysed by pyrroline-5-carboxylate reductase: KR767_12875.

[Reaction sequence 2]
Step 1: L-Proline => (S)-1-Pyrroline-5-carboxylate. L-Proline + Quinone <=> (S)-1-Pyrroline-5-carboxylate + Hydroquinone (R01253, EC 1.5.5.2). Catalysed by RHH-type transcriptional regulator, proline utilization regulon repressor / proline dehydrogenase / delta 1-pyrroline-5-carboxylate dehydrogenase: putA (KR767_04930).
Step 2: (S)-1-Pyrroline-5-carboxylate <=> L-Glutamate 5-semialdehyde. L-Glutamate 5-semialdehyde <=> (S)-1-Pyrroline-5-carboxylate + H2O (R03314). Non-enzymatic.
Step 3: L-Glutamate 5-semialdehyde => L-Glutamate. L-Glutamate 5-semialdehyde + NADP+ + H2O <=> L-Glutamate + NADPH + H+ (R13148, EC 1.2.1.88). Catalysed by RHH-type transcriptional regulator, proline utilization regulon repressor / proline dehydrogenase / delta 1-pyrroline-5-carboxylate dehydrogenase: putA.

[Reaction sequence 3 (genes listed for only part of it)]
Step 1: L-Arginine => Agmatine. L-Arginine <=> Agmatine + CO2 (R00566, EC 4.1.1.19). Catalysed by arginine decarboxylase: KR767_06470; arginine decarboxylase: speA (KR767_05885).
Step 2: Agmatine => Putrescine. Reaction R01157. No gene is listed for this step.
Step 3: New starting compound: S-Adenosyl-L-methionine => S-Adenosylmethioninamine. S-Adenosyl-L-methionine + H+ <=> S-Adenosylmethioninamine + CO2 (R00178, EC 4.1.1.50). Catalysed by S-adenosylmethionine decarboxylase: speD (KR767_09345).
Step 4: S-Adenosylmethioninamine + Putrescine => Spermidine. S-Adenosylmethioninamine + Putrescine <=> 5'-Methylthioadenosine + Spermidine (R01920, EC 2.5.1.16). Catalysed by spermidine synthase: speE (KR767_05890).

[Reaction sequence 4 (genes listed for only part of it)]
Step 1: L-Arginine => L-Ornithine. L-Arginine + H2O <=> L-Ornithine + Urea (R00551, EC 3.5.3.1). Catalysed by arginase: rocF (KR767_03120). Alternatively: L-Arginine + 2 H2O <=> L-Ornithine + CO2 + 2 Ammonia (R13308, EC 3.5.3.27). Catalysed by arginine dihydrolase: KR767_18320.
Step 2: L-Ornithine => Putrescine. Reaction R00670. No gene is listed for this step.

[Further reactions]
  N4-Acetylaminobutanal => 4-Acetamidobutanoate. N4-Acetylaminobutanal + NAD+ + H2O <=> 4-Acetamidobutanoate + NADH + H+ (R05050, EC 1.2.1.3). Catalysed by aldehyde dehydrogenase (NAD+): KR767_20620.
  gamma-L-Glutamylputrescine => gamma-Glutamyl-gamma-aminobutyraldehyde. gamma-L-Glutamylputrescine + H2O + Oxygen <=> gamma-Glutamyl-gamma-aminobutyraldehyde + Ammonia + Hydrogen peroxide (R07415, EC 1.4.3.-). Catalysed by gamma-glutamylputrescine oxidase: KR767_17920.
  (S)-1-Pyrroline-5-carboxylate <=> L-Proline. L-Proline + NAD+ <=> (S)-1-Pyrroline-5-carboxylate + NADH + H+ (R01248, EC 1.5.1.2). Catalysed by pyrroline-5-carboxylate reductase: KR767_12875.
  4-Guanidinobutanamide => 4-Guanidinobutanoate. 4-Guanidinobutanamide + H2O <=> 4-Guanidinobutanoate + Ammonia (R03180, EC 3.5.1.4). Catalysed by amidase: KR767_14980.
  Agmatine => N-Carbamoylputrescine. Agmatine + H2O <=> N-Carbamoylputrescine + Ammonia (R01416, EC 3.5.3.12). Catalysed by agmatine deiminase: KR767_10665.
  N-Carbamoylputrescine => Putrescine. N-Carbamoylputrescine + H2O <=> Putrescine + CO2 + Ammonia (R01152, EC 3.5.1.53). Catalysed by N-carbamoylputrescine amidase: KR767_00485.
  4-Aminobutyraldehyde => 4-Aminobutanoate. 4-Aminobutyraldehyde + NADP+ + H2O <=> 4-Aminobutanoate + NADPH + H+ (R01986, EC 1.2.1.3). Catalysed by aldehyde dehydrogenase (NAD+): KR767_20620.
  4-Aminobutyraldehyde => 4-Aminobutanoate. 4-Aminobutyraldehyde + NAD+ + H2O <=> 4-Aminobutanoate + NADH + H+ (R02549, EC 1.2.1.3). Catalysed by aldehyde dehydrogenase (NAD+): KR767_20620.
  Creatinine => N-Methylhydantoin. Creatinine + H2O <=> N-Methylhydantoin + Ammonia (R02922, EC 3.5.4.21). Catalysed by cytosine/creatinine deaminase: KR767_04285.
  L-Glutamate 5-semialdehyde => L-Glutamate. L-Glutamate 5-semialdehyde + NAD+ + H2O <=> L-Glutamate + NADH + H+ (R00245, EC 1.2.1.88). Catalysed by RHH-type transcriptional regulator, proline utilization regulon repressor / proline dehydrogenase / delta 1-pyrroline-5-carboxylate dehydrogenase: putA.
  (S)-1-Pyrroline-5-carboxylate => L-Glutamate. (S)-1-Pyrroline-5-carboxylate + NAD+ + 2 H2O <=> L-Glutamate + NADH + H+ (R00707, EC 1.2.1.88). Catalysed by RHH-type transcriptional regulator, proline utilization regulon repressor / proline dehydrogenase / delta 1-pyrroline-5-carboxylate dehydrogenase: putA.
  L-Proline => Hydroxyproline. L-Proline + 2-Oxoglutarate + Oxygen <=> Hydroxyproline + Succinate + CO2 (R01252, EC 1.14.11.2). Catalysed by prolyl 4-hydroxylase: KR767_14685.
  L-1-Pyrroline-3-hydroxy-5-carboxylate => Hydroxyproline. Hydroxyproline + NAD+ <=> L-1-Pyrroline-3-hydroxy-5-carboxylate + NADH + H+ (R03291, EC 1.5.1.2). Catalysed by pyrroline-5-carboxylate reductase: KR767_12875.
  L-1-Pyrroline-3-hydroxy-5-carboxylate => Hydroxyproline. Hydroxyproline + NADP+ <=> L-1-Pyrroline-3-hydroxy-5-carboxylate + NADPH + H+ (R03293, EC 1.5.1.2). Catalysed by pyrroline-5-carboxylate reductase: KR767_12875.
  L-4-Hydroxyglutamate semialdehyde => L-erythro-4-Hydroxyglutamate. L-erythro-4-Hydroxyglutamate + NADH + H+ <=> L-4-Hydroxyglutamate semialdehyde + NAD+ + H2O (R05051, EC 1.2.1.88). Catalysed by RHH-type transcriptional regulator, proline utilization regulon repressor / proline dehydrogenase / delta 1-pyrroline-5-carboxylate dehydrogenase: putA.
  L-erythro-4-Hydroxyglutamate => (4R)-4-Hydroxy-2-oxoglutarate. L-erythro-4-Hydroxyglutamate + 2-Oxoglutarate <=> (4R)-4-Hydroxy-2-oxoglutarate + L-Glutamate (R05052, EC 2.6.1.1). Catalysed by aspartate aminotransferase: KR767_14815.
  L-1-Pyrroline-3-hydroxy-5-carboxylate => L-erythro-4-Hydroxyglutamate. L-1-Pyrroline-3-hydroxy-5-carboxylate + NAD+ + 2 H2O <=> L-erythro-4-Hydroxyglutamate + NADH + H+ (R04444, EC 1.2.1.88). Catalysed by RHH-type transcriptional regulator, proline utilization regulon repressor / proline dehydrogenase / delta 1-pyrroline-5-carboxylate dehydrogenase: putA.
  L-1-Pyrroline-3-hydroxy-5-carboxylate => L-erythro-4-Hydroxyglutamate. L-1-Pyrroline-3-hydroxy-5-carboxylate + NADP+ + 2 H2O <=> L-erythro-4-Hydroxyglutamate + NADPH + H+ (R04445, EC 1.2.1.88). Catalysed by RHH-type transcriptional regulator, proline utilization regulon repressor / proline dehydrogenase / delta 1-pyrroline-5-carboxylate dehydrogenase: putA.
  Peptide => L-Proline. Peptide + H2O <=> L-Proline + Peptide (R00135, EC 3.4.11.5). Catalysed by proline iminopeptidase: pip (KR767_01225).

The pathway described above: Arginine and proline metabolism - Luteibacter anthropi
KEGG pathway lanh00330
Class: Metabolism > Amino acid metabolism

[Modules complete in this genome]
  Proline biosynthesis, glutamate => proline (M00015)
  Proline degradation, proline => glutamate (M00970)
